Murein Recycling in Tessaracoccus flavus RP1T
Subsystem of EMBL GEMs Tessaracoccus flavus RP1T, a genome-scale metabolic model of Tessaracoccus flavus RP1T. It holds 6 reactions and 8 genes.
The model file names no subsystems; reactions are grouped by the subsystem or pathway that their identifiers have in BiGG, VMH, KEGG or MetaCyc, so a group may be only a fragment of its pathway.

reaction | equation | compartment | EC | gene rule | PMID
Murein D,D-endopeptidase (murein3px4p) (periplasm) | H2O + Two disacharide linked murein units, tripeptide crosslinked tetrapeptide (A2pm->D-ala) (middle of chain) → Two linked disacharide tetrapeptide and tripeptide murein units (uncrosslinked, middle of chain) | periplasm | - | WP_077339885.1 | -
Murein lytic transglycosylase (murein4p3p) (periplasm) | Two linked disacharide tetrapeptide and tripeptide murein units (uncrosslinked, middle of chain) → N-Acetyl-D-glucosamine(anhydrous)N-Acetylmuramyl-tripeptide + N-Acetyl-D-glucosamine(anhydrous)N-Acetylmuramyl-tetrapeptide | periplasm | - | - | -
N-Acetyl-D-glucosamine(anhydrous)N-Acetylmuramyl-tripeptide amidase (periplasm) | N-Acetyl-D-glucosamine(anhydrous)N-Acetylmuramyl-tripeptide + H2O → L-alanine-D-glutamate-meso-2,6-diaminoheptanedioate + N-Acetyl-D-glucosamine(anhydrous)N-Acetylmuramic acid | periplasm | - | WP_077340387.1 | -
N-Acetyl-D-glucosamine(anhydrous)N-Acetylmuramyl-tetrapeptide amidase (periplasm) | N-Acetyl-D-glucosamine(anhydrous)N-Acetylmuramyl-tetrapeptide + H2O → L-alanine-D-glutamate-meso-2,6-diaminoheptanedioate-D-alanine + N-Acetyl-D-glucosamine(anhydrous)N-Acetylmuramic acid | periplasm | - | WP_077340387.1 | -
Murein L,D-endopeptidase (murein3px3p) (periplasm) | H2O + Two disacharide linked murein units, tripeptide crosslinked tripeptide (A2pm->A2pm) (middle of chain) → Two linked disacharide tripeptide murein units (uncrosslinked, middle of chain) | periplasm | - | WP_077341043.1 or WP_077341794.1 or WP_077341796.1 or WP_077342891.1 or WP_077344170.1 or WP_077344342.1 | -
Murein lytic transglycosylase (murein3p3p) (periplasm) | Two linked disacharide tripeptide murein units (uncrosslinked, middle of chain) → 2 N-Acetyl-D-glucosamine(anhydrous)N-Acetylmuramyl-tripeptide | periplasm | - | - | -